Organism: Triticum urartu
Source: WheataCyc enzyme list, placed on PMN pathways by enzyme name (computationally predicted pathway/genome database)

Steps:
1. hν [cytosol] + a reduced plastocyanin [in] + an oxidized ferredoxin [iron-sulfur] cluster [out] => an oxidized plastocyanin [in] + a reduced ferredoxin [iron-sulfur] cluster [out] (EC 1.97.1.12)
   enzyme: photosystem I, encoded by TuG1812G0400001446.01, TuG1812G0700003984.01, TuG1812G0700003985.01, TuG1812G0700005776.01, TuG1812S0000916800.01, TuG1812S0002701500.01, TuG1812G0500004375.01, TuG1812G0200001584.01, TuG1812G0600003871.01, TuG1812G0200002386.01
   follows step 3
2. 2 reduced ferredoxin [iron-sulfur] cluster [out] + 6 H+ [out] + a plastoquinone => 4 H+ + 2 oxidized ferredoxin [iron-sulfur] cluster [out] + a plastoquinol (EC 7.1.1.10)
   no enzyme is linked to this step in the database
3. a plastoquinol + 2 oxidized plastocyanin [in] + 2 H+ [out] => a plastoquinone + 4 H+ [in] + 2 reduced plastocyanin [in] (EC 7.1.1.6)
   enzyme: plastoquinol-plastocyanin reductase, encoded by TuG1812G0700005779.01, TuG1812G0200002199.01

Genes (12): TuG1812G0400001446.01, TuG1812G0700003984.01, TuG1812G0700003985.01, TuG1812G0700005776.01, TuG1812S0000916800.01, TuG1812S0002701500.01, TuG1812G0500004375.01, TuG1812G0200001584.01, TuG1812G0600003871.01, TuG1812G0200002386.01, TuG1812G0700005779.01, TuG1812G0200002199.01

Pathway name: cyclic electron flow

Identifier: PWY-8270
Pathway class: Electron Transfer Chains; Photosynthesis
Expected taxonomic range: Cyanobacteriota; Dictyochophyceae; Glaucocystophyceae; Chlorarachniophyceae; Raphidophyceae; Eustigmatophyceae; Dinophyceae; Chromerida; Bacillariophyta; Cryptophyta; Haptophyceae; Xanthophyceae; Chlorophyta; Euglenozoa; Rhodophyta; Phaeophyceae; Chrysophyceae; Bacteria; Viridiplantae

Summary (from the reference record of this pathway):
The aerobic photosynthesis pathway generates two main products: proton motive force (which is translated to ATP production by ATP synthase) and NADPH. When the ATP supply drops and the level of NADPH rises, plant chloroplasts and cyanobacteria can shift to an alternative pathway that bypasses photosystem II, called "cyclic electron flow". In this pathway the electrons generated by photosystem I are transferred to ferredoxin, just like they are in regular photosynthesis. However, instead of transferring those electrons to EC 1.18.1.2, which results in NADPH production, the ferredoxin transfers the electrons to the NDH-1 complex, which returns them to the plastoquinone pool. Plastoquinol delivers the elelctrons to EC 7.1.1.6 (known better as the cytochrome b6f complex), which generates proton motive force due to the Q-cycle and transfers the electrons to plastocyanin. Plastocyanin delivers the electron back to photosystem I, closing the cycle. The truncated cycle bypasses NADPH production, but generates ATP due to the proton motive force generated by EC 7.1.1.6.
